Tetrahydrofolate interconversion in Celeribacter marinus

Class: One-carbon metabolism. Proteins placed by automatic annotation (unreviewed entries).

Member: glycine hydroxymethyltransferase (EC 2.1.2.1); D-alanine 2-hydroxymethyltransferase (EC 2.1.2.7). Genes: glyA (IMCC12053_2797, A0A0N9ZM10)
  (6R)-5,10-methylene-5,6,7,8-tetrahydrofolate + glycine + H2O = (6S)-5,6,7,8-tetrahydrofolate + L-serine [RHEA:15481]
  (6R)-5,10-methylene-5,6,7,8-tetrahydrofolate + D-alanine + H2O = 2-methylserine + (6S)-5,6,7,8-tetrahydrofolate [RHEA:10064]
Member: methylenetetrahydrofolate reductase (NADH) (EC 1.5.1.54); methylenetetrahydrofolate reductase [NAD(P)H] (EC 1.5.1.20). Genes: IMCC12053_2554 (A0A0N7HIY3)
  (6S)-5-methyl-5,6,7,8-tetrahydrofolate + NAD(+) = (6R)-5,10-methylene-5,6,7,8-tetrahydrofolate + NADH + H(+) [RHEA:19821]
Member: methenyltetrahydrofolate cyclohydrolase (EC 3.5.4.9); methylenetetrahydrofolate dehydrogenase (NADP(+)) (EC 1.5.1.5). Genes: folD (IMCC12053_2705, A0A0N9ZLT4)
  (6R)-5,10-methenyltetrahydrofolate + H2O = (6R)-10-formyltetrahydrofolate + H(+) [RHEA:23700]
  (6R)-5,10-methylene-5,6,7,8-tetrahydrofolate + NADP(+) = (6R)-5,10-methenyltetrahydrofolate + NADPH [RHEA:22812]
